NAD(+) biosynthesis in Aspergillus brasiliensis CBS 101740

Class: Cofactor biosynthesis. Proteins placed by automatic annotation (unreviewed entries).

Sub-pathway: NAD(+) from nicotinamide D-ribonucleotide
Step 1 of 1: nicotinamide-nucleotide adenylyltransferase (EC 2.7.7.1). Genes: ASPBRDRAFT_31051 (A0A1L9UI96)
  beta-nicotinamide D-ribonucleotide + ATP + H(+) = diphosphate + NAD(+) [RHEA:21360]

Sub-pathway: nicotinate D-ribonucleotide from nicotinate
Step 1 of 1: nicotinate phosphoribosyltransferase (EC 6.3.4.21). Genes: ASPBRDRAFT_34999 (A0A1L9U4S4)
  5-phospho-alpha-D-ribose 1-diphosphate + nicotinate + ATP + H2O = nicotinate beta-D-ribonucleotide + ADP + phosphate + diphosphate [RHEA:36163]

Sub-pathway: quinolinate from L-kynurenine
Step 1 of 3: kynurenine 3-monooxygenase (EC 1.14.13.9). Genes: BNA4 (ASPBRDRAFT_42696, A0A1L9UMU3), BNA4 (ASPBRDRAFT_118423, A0A1L9USC6)
  L-kynurenine + NADPH + O2 + H(+) = 3-hydroxy-L-kynurenine + NADP(+) + H2O [RHEA:20545]
Step 2 of 3: kynureninase (EC 3.7.1.3). Genes: BNA5 (ASPBRDRAFT_127499, A0A1L9UGW4), BNA5 (ASPBRDRAFT_125385, A0A1L9UJT1)
  3-hydroxy-L-kynurenine + H2O = 3-hydroxyanthranilate + L-alanine + H(+) [RHEA:25143]
  L-kynurenine + H2O = anthranilate + L-alanine + H(+) [RHEA:16813]

Sub-pathway: nicotinate D-ribonucleotide from quinolinate
Step 1 of 1: nicotinate-nucleotide diphosphorylase (carboxylating) (EC 2.4.2.19). Genes: ASPBRDRAFT_114727 (A0A1L9V376)
  nicotinate beta-D-ribonucleotide + CO2 + diphosphate = quinolinate + 5-phospho-alpha-D-ribose 1-diphosphate + 2 H(+) [RHEA:12733]

Sub-pathway: deamido-NAD(+) from nicotinate D-ribonucleotide
Step 1 of 1: nicotinate-nucleotide adenylyltransferase (EC 2.7.7.18); nicotinamide-nucleotide adenylyltransferase (EC 2.7.7.1). Genes: ASPBRDRAFT_253857 (A0A1L9V247)
  nicotinate beta-D-ribonucleotide + ATP + H(+) = deamido-NAD(+) + diphosphate [RHEA:22860]
  beta-nicotinamide D-ribonucleotide + ATP + H(+) = diphosphate + NAD(+) [RHEA:21360]

Sub-pathway: NAD(+) from deamido-NAD(+) (L-Gln route)
Step 1 of 1: NAD(+) synthase (glutamine-hydrolyzing) (EC 6.3.5.1). Genes: ASPBRDRAFT_45692 (A0A1L9UCI0)
  deamido-NAD(+) + L-glutamine + ATP + H2O = L-glutamate + AMP + diphosphate + NAD(+) + H(+) [RHEA:24384]
